L-arginine biosynthesis in Thermodesulfatator autotrophicus

Class: Amino-acid biosynthesis. Proteins placed by automatic annotation (unreviewed entries).

Sub-pathway: N(2)-acetyl-L-ornithine from L-glutamate
Step 1 of 4: amino-acid N-acetyltransferase (EC 2.3.1.1); glutamate N-acetyltransferase (EC 2.3.1.35). Genes: argJ (TH606_00435, A0A177E9Z9)
  L-glutamate + acetyl-CoA = N-acetyl-L-glutamate + CoA + H(+) [RHEA:24292]
  N(2)-acetyl-L-ornithine + L-glutamate = N-acetyl-L-glutamate + L-ornithine [RHEA:15349]
Step 2 of 4: acetylglutamate kinase (EC 2.7.2.8). Genes: argB (TH606_02950, A0A177E8J2)
  N-acetyl-L-glutamate + ATP = N-acetyl-L-glutamyl 5-phosphate + ADP [RHEA:14629]
Step 3 of 4: N-acetyl-gamma-glutamyl-phosphate reductase (EC 1.2.1.38). Genes: argC (TH606_07180, A0A177E655)
  N-acetyl-L-glutamate 5-semialdehyde + phosphate + NADP(+) = N-acetyl-L-glutamyl 5-phosphate + NADPH + H(+) [RHEA:21588]
Step 4 of 4: acetylornithine transaminase (EC 2.6.1.11). Genes: argD (TH606_00135, A0A177EA81)
  N(2)-acetyl-L-ornithine + 2-oxoglutarate = N-acetyl-L-glutamate 5-semialdehyde + L-glutamate [RHEA:18049]

Sub-pathway: carbamoyl phosphate from bicarbonate
Step 1 of 1: carbamoyl-phosphate synthase (glutamine-hydrolyzing) (EC 6.3.5.5). Genes: carA (TH606_00310, A0A177EB86)
  hydrogencarbonate + L-glutamine + 2 ATP + H2O = carbamoyl phosphate + L-glutamate + 2 ADP + phosphate + 2 H(+) [RHEA:18633]
  L-glutamine + H2O = L-glutamate + NH4(+) [RHEA:15889]
Step 1 of 1: carbamoyl-phosphate synthase (glutamine-hydrolyzing) (EC 6.3.5.5); carbamoyl-phosphate synthase (ammonia) (EC 6.3.4.16). Genes: carB (TH606_06700, A0A177E6H2)
  hydrogencarbonate + L-glutamine + 2 ATP + H2O = carbamoyl phosphate + L-glutamate + 2 ADP + phosphate + 2 H(+) [RHEA:18633]
  hydrogencarbonate + NH4(+) + 2 ATP = carbamoyl phosphate + 2 ADP + phosphate + 2 H(+) [RHEA:18029]

Sub-pathway: L-arginine from L-ornithine and carbamoyl phosphate
Step 2 of 3: argininosuccinate synthase (EC 6.3.4.5). Genes: argG (TH606_01390, A0A177EAG3)
  L-citrulline + L-aspartate + ATP = 2-(N(omega)-L-arginino)succinate + AMP + diphosphate + H(+) [RHEA:10932]
Step 3 of 3: argininosuccinate lyase (EC 4.3.2.1). Genes: argH (TH606_07560, A0A177E7A3)
  2-(N(omega)-L-arginino)succinate = fumarate + L-arginine [RHEA:24020]
